Organism: Brevundimonas vancanneytii. Proteins placed by automatic annotation (unreviewed entries).

Sub-pathway: L-leucine from 3-methyl-2-oxobutanoate
Step 2 of 4: 3-isopropylmalate dehydratase (EC 4.2.1.33). Genes: leuC (NCTC9239_03075, A0A4P1KIA9), leuD1 (NCTC9239_03076, A0A4P1KIR4)
  (2R,3S)-3-isopropylmalate = (2S)-2-isopropylmalate [RHEA:32287]
Step 3 of 4: 3-isopropylmalate dehydrogenase (EC 1.1.1.85). Genes: leuB_1 (NCTC9239_00953, A0A4P1JZX6), leuB_2 (NCTC9239_03077, A0A4P1KIL0)
  (2R,3S)-3-isopropylmalate + NAD(+) = 4-methyl-2-oxopentanoate + CO2 + NADH [RHEA:32271]
Step 4 of 4: branched-chain-amino-acid transaminase (EC 2.6.1.42). Genes: ilvE_2 (NCTC9239_03074, A0A4P1KFU8)
  L-isoleucine + 2-oxoglutarate = (S)-3-methyl-2-oxopentanoate + L-glutamate [RHEA:24801]
  L-leucine + 2-oxoglutarate = 4-methyl-2-oxopentanoate + L-glutamate [RHEA:18321]
  L-valine + 2-oxoglutarate = 3-methyl-2-oxobutanoate + L-glutamate [RHEA:24813]
Step 4 of 4: branched-chain-amino-acid transaminase (EC 2.6.1.42). Genes: ilvE_1 (NCTC9239_02409, A0A4P1KA88)
  L-valine + 2-oxoglutarate = 3-methyl-2-oxobutanoate + L-glutamate [RHEA:24813]
  L-leucine + 2-oxoglutarate = 4-methyl-2-oxopentanoate + L-glutamate [RHEA:18321]
  L-isoleucine + 2-oxoglutarate = (S)-3-methyl-2-oxopentanoate + L-glutamate [RHEA:24801]

Pathway: L-leucine biosynthesis (amino-acid biosynthesis) in Brevundimonas vancanneytii.
